Lipopolysaccharide biosynthesis in Rubrivivax rivuli

Class: Bacterial outer membrane biogenesis. Proteins placed by automatic annotation (unreviewed entries).

Member: 3-deoxy-8-phosphooctulonate synthase (EC 2.5.1.55). Genes: kdsA (EOE66_13560, A0A437REK8)
  D-arabinose 5-phosphate + phosphoenolpyruvate + H2O = 3-deoxy-alpha-D-manno-2-octulosonate-8-phosphate + phosphate [RHEA:14053]
